Pathway: Olfactory transduction - Mastomys coucha (southern multimammate mouse) (part 2 of 2)
KEGG pathway mcoc04740
Organism: Mastomys coucha (southern multimammate mouse) (Eukaryotes > Animals > Mammals > Rodents)
Projected from a reference pathway through KEGG orthologs, so not all of it need apply to this organism.

## Genes
  116078869: olfactory receptor [K04257]
  116078870: olfactory receptor [K04257]
  116078871: olfactory receptor [K04257]
  116078872: olfactory receptor [K04257]
  116078873: olfactory receptor [K04257]
  116078874: olfactory receptor [K04257]
  116078876: olfactory receptor [K04257]
  116078877: olfactory receptor [K04257]
  116078878: olfactory receptor [K04257]
  116078879: olfactory receptor [K04257]
  116078882: olfactory receptor [K04257]
  116078883: olfactory receptor [K04257]
  116078897: olfactory receptor [K04257]
  116078908: olfactory receptor [K04257]
  116078984: olfactory receptor [K04257]
  116079008: olfactory receptor [K04257]
  116079014: olfactory receptor [K04257]
  116080928: olfactory receptor [K04257]
  116081715: olfactory receptor [K04257]
  116081727: olfactory receptor [K04257]
  116081728: olfactory receptor [K04257]
  116081774: olfactory receptor [K04257]
  116081868: olfactory receptor [K04257]
  116081959: olfactory receptor [K04257]
  116081969: olfactory receptor [K04257]
  116081989: olfactory receptor [K04257]
  116081997: olfactory receptor [K04257]
  116082040: olfactory receptor [K04257]
  116082041: olfactory receptor [K04257]
  116082163: olfactory receptor [K04257]
  116082328: olfactory receptor [K04257]
  116082780: olfactory receptor [K04257]
  116083846: olfactory receptor [K04257]
  116084288: olfactory receptor [K04257]
  116084394: olfactory receptor [K04257]
  116084443: olfactory receptor [K04257]
  116084466: olfactory receptor [K04257]
  116084494: olfactory receptor [K04257]
  116084530: olfactory receptor [K04257]
  116084536: olfactory receptor [K04257]
  116084538: olfactory receptor [K04257]
  116084544: olfactory receptor [K04257]
  116084546: olfactory receptor [K04257]
  116084568: olfactory receptor [K04257]
  116084569: olfactory receptor [K04257]
  116084584: olfactory receptor [K04257]
  116084603: olfactory receptor [K04257]
  116084615: olfactory receptor [K04257]
  116084646: olfactory receptor [K04257]
  116084711: olfactory receptor [K04257]
  116084742: olfactory receptor [K04257]
  116084838: olfactory receptor [K04257]
  116084868: olfactory receptor [K04257]
  116084983: olfactory receptor [K04257]
  116085039: olfactory receptor [K04257]
  116085093: olfactory receptor [K04257]
  116085210: olfactory receptor [K04257]
  116085212: olfactory receptor [K04257]
  116085226: olfactory receptor [K04257]
  116085243: olfactory receptor [K04257]
  116086023: olfactory receptor [K04257]
  116086024: olfactory receptor [K04257]
  116086025: olfactory receptor [K04257]
  116086026: olfactory receptor [K04257]
  116086029: olfactory receptor [K04257]
  116086030: olfactory receptor [K04257]
  116086217: olfactory receptor [K04257]
  116086243: olfactory receptor [K04257]
  116086275: olfactory receptor [K04257]
  116086276: olfactory receptor [K04257]
  116086277: olfactory receptor [K04257]
  116086305: olfactory receptor [K04257]
  116086320: olfactory receptor [K04257]
  116086321: olfactory receptor [K04257]
  116086322: olfactory receptor [K04257]
  116086323: olfactory receptor [K04257]
  116086467: olfactory receptor [K04257]
  116086468: olfactory receptor [K04257]
  116086469: olfactory receptor [K04257]
  116086470: olfactory receptor [K04257]
  116086472: olfactory receptor [K04257]
  116086473: olfactory receptor [K04257]
  116086474: olfactory receptor [K04257]
  116086475: olfactory receptor [K04257]
  116086476: olfactory receptor [K04257]
  116086477: olfactory receptor [K04257]
  116086479: olfactory receptor [K04257]
  116089301: olfactory receptor [K04257]
  116089302: olfactory receptor [K04257]
  116089303: olfactory receptor [K04257]
  116089304: olfactory receptor [K04257]
  116089305: olfactory receptor [K04257]
  116089306: olfactory receptor [K04257]
  116089307: olfactory receptor [K04257]
  116090083: olfactory receptor [K04257]
  116090084: olfactory receptor [K04257]
  116090415: olfactory receptor [K04257]
  116090420: olfactory receptor [K04257]
  116090421: olfactory receptor [K04257]
  116090422: olfactory receptor [K04257]
  116090423: olfactory receptor [K04257]
  116090424: olfactory receptor [K04257]
  116090425: olfactory receptor [K04257]
  116090426: olfactory receptor [K04257]
  116090428: olfactory receptor [K04257]
  116090429: olfactory receptor [K04257]
  116090430: olfactory receptor [K04257]
  116090431: olfactory receptor [K04257]
  116090432: olfactory receptor [K04257]
  116090434: olfactory receptor [K04257]
  116090437: olfactory receptor [K04257]
  116090439: olfactory receptor [K04257]
  116091413: olfactory receptor [K04257]
  116091617: olfactory receptor [K04257]
  116091620: olfactory receptor [K04257]
  116091621: olfactory receptor [K04257]
  116091623: olfactory receptor [K04257]
  116091681: olfactory receptor [K04257]
  116091682: olfactory receptor [K04257]
  116091684: olfactory receptor [K04257]
  116091685: olfactory receptor [K04257]
  116091689: olfactory receptor [K04257]
  116091691: olfactory receptor [K04257]
  116091701: olfactory receptor [K04257]
  116091702: olfactory receptor [K04257]
  116091703: olfactory receptor [K04257]
  116091707: olfactory receptor [K04257]
  116091710: olfactory receptor [K04257]
  116091711: olfactory receptor [K04257]
  116091715: olfactory receptor [K04257]
  116091718: olfactory receptor [K04257]
  116091719: olfactory receptor [K04257]
  116091720: olfactory receptor [K04257]
  116091721: olfactory receptor [K04257]
  116091722: olfactory receptor [K04257]
  116091723: olfactory receptor [K04257]
  116091727: olfactory receptor [K04257]
  116091759: olfactory receptor [K04257]
  116091760: olfactory receptor [K04257]
  116091762: olfactory receptor [K04257]
  116091928: olfactory receptor [K04257]
  116091929: olfactory receptor [K04257]
  116091931: olfactory receptor [K04257]
  116091933: olfactory receptor [K04257]
  116091934: olfactory receptor [K04257]
  116091936: olfactory receptor [K04257]
  116091937: olfactory receptor [K04257]
  116091939: olfactory receptor [K04257]
  116091940: olfactory receptor [K04257]
  116091941: olfactory receptor [K04257]
  116091942: olfactory receptor [K04257]
  116091943: olfactory receptor [K04257]
  116091944: olfactory receptor [K04257]
  116091945: olfactory receptor [K04257]
  116091946: olfactory receptor [K04257]
  116091947: olfactory receptor [K04257]
  116091948: olfactory receptor [K04257]
  116091950: olfactory receptor [K04257]
  116091951: olfactory receptor [K04257]
  116091952: olfactory receptor [K04257]
  116091953: olfactory receptor [K04257]
  116091954: olfactory receptor [K04257]
  116091955: olfactory receptor [K04257]
  116091957: olfactory receptor [K04257]
  116091958: olfactory receptor [K04257]
  116092049: olfactory receptor [K04257]
  116092050: olfactory receptor [K04257]
  116092055: olfactory receptor [K04257]
  116092056: olfactory receptor [K04257]
  116092057: olfactory receptor [K04257]
  116092059: olfactory receptor [K04257]
  116092060: olfactory receptor [K04257]
  116092061: olfactory receptor [K04257]
  116092063: olfactory receptor [K04257]
  116092065: olfactory receptor [K04257]
  116092066: olfactory receptor [K04257]
  116092067: olfactory receptor [K04257]
  116092068: olfactory receptor [K04257]
  116092069: olfactory receptor [K04257]
  116092070: olfactory receptor [K04257]
  116092071: olfactory receptor [K04257]
  116092072: olfactory receptor [K04257]
  116092073: olfactory receptor [K04257]
  116092074: olfactory receptor [K04257]
  116092075: olfactory receptor [K04257]
  116092076: olfactory receptor [K04257]
  116092077: olfactory receptor [K04257]
  116092078: olfactory receptor [K04257]
  116092080: olfactory receptor [K04257]
  116092081: olfactory receptor [K04257]
  116092083: olfactory receptor [K04257]
  116092084: olfactory receptor [K04257]
  116092085: olfactory receptor [K04257]
  116092087: olfactory receptor [K04257]
  116092088: olfactory receptor [K04257]
  116092089: olfactory receptor [K04257]
  116092090: olfactory receptor [K04257]
  116092091: olfactory receptor [K04257]
  116092092: olfactory receptor [K04257]
  116092093: olfactory receptor [K04257]
  116092096: olfactory receptor [K04257]
  116092097: olfactory receptor [K04257]
  116092098: olfactory receptor [K04257]
  116092099: olfactory receptor [K04257]
  116092101: olfactory receptor [K04257]
  116092102: olfactory receptor [K04257]
  116092103: olfactory receptor [K04257]
  116092104: olfactory receptor [K04257]
  116092105: olfactory receptor [K04257]
  116092107: olfactory receptor [K04257]
  116092108: olfactory receptor [K04257]
  116092109: olfactory receptor [K04257]
  116092110: olfactory receptor [K04257]
  116092111: olfactory receptor [K04257]
  116092112: olfactory receptor [K04257]
  116092113: olfactory receptor [K04257]
  116092115: olfactory receptor [K04257]
  116092116: olfactory receptor [K04257]
  116092118: olfactory receptor [K04257]
  116092119: olfactory receptor [K04257]
  116092121: olfactory receptor [K04257]
  116092122: olfactory receptor [K04257]
  116092124: olfactory receptor [K04257]
  116092125: olfactory receptor [K04257]
  116092126: olfactory receptor [K04257]
  116092129: olfactory receptor [K04257]
  116092130: olfactory receptor [K04257]
  116092131: olfactory receptor [K04257]
  116092134: olfactory receptor [K04257]
  116092136: olfactory receptor [K04257]
  116092137: olfactory receptor [K04257]
  116092138: olfactory receptor [K04257]
  116092141: olfactory receptor [K04257]
  116092142: olfactory receptor [K04257]
  116092143: olfactory receptor [K04257]
  116092144: olfactory receptor [K04257]
  116092145: olfactory receptor [K04257]
  116092146: olfactory receptor [K04257]
  116092147: olfactory receptor [K04257]
  116092149: olfactory receptor [K04257]
  116092151: olfactory receptor [K04257]
  116092152: olfactory receptor [K04257]
  116092153: olfactory receptor [K04257]
  116092154: olfactory receptor [K04257]
  116092155: olfactory receptor [K04257]
  116092156: olfactory receptor [K04257]
  116092157: olfactory receptor [K04257]
  116092158: olfactory receptor [K04257]
  116092159: olfactory receptor [K04257]
  116092160: olfactory receptor [K04257]
  116092162: olfactory receptor [K04257]
  116092163: olfactory receptor [K04257]
  116092164: olfactory receptor [K04257]
  116092165: olfactory receptor [K04257]
  116092166: olfactory receptor [K04257]
  116092168: olfactory receptor [K04257]
  116092169: olfactory receptor [K04257]
  116092170: olfactory receptor [K04257]
  116092173: olfactory receptor [K04257]
  116092174: olfactory receptor [K04257]
  116092175: olfactory receptor [K04257]
  116092176: olfactory receptor [K04257]
  116092177: olfactory receptor [K04257]
  116092178: olfactory receptor [K04257]
  116092179: olfactory receptor [K04257]
  116092180: olfactory receptor [K04257]
  116092182: olfactory receptor [K04257]
  116092183: olfactory receptor [K04257]
  116092184: olfactory receptor [K04257]
  116092185: olfactory receptor [K04257]
  116092186: olfactory receptor [K04257]
  116092187: olfactory receptor [K04257]
  116092188: olfactory receptor [K04257]
  116092189: olfactory receptor [K04257]
  116092190: olfactory receptor [K04257]
  116092191: olfactory receptor [K04257]
  116092193: olfactory receptor [K04257]
  116092194: olfactory receptor [K04257]
  116092195: olfactory receptor [K04257]
  116092196: olfactory receptor [K04257]
  116092197: olfactory receptor [K04257]
  116092198: olfactory receptor [K04257]
  116092200: olfactory receptor [K04257]
  116092201: olfactory receptor [K04257]
  116092202: olfactory receptor [K04257]
  116092203: olfactory receptor [K04257]
  116092204: olfactory receptor [K04257]
  116092205: olfactory receptor [K04257]
  116092206: olfactory receptor [K04257]
  116092207: olfactory receptor [K04257]
  116092208: olfactory receptor [K04257]
  116092209: olfactory receptor [K04257]
  116092210: olfactory receptor [K04257]
  116092211: olfactory receptor [K04257]
  116092213: olfactory receptor [K04257]
  116092215: olfactory receptor [K04257]
  116092216: olfactory receptor [K04257]
  116092217: olfactory receptor [K04257]
  116092218: olfactory receptor [K04257]
  116092219: olfactory receptor [K04257]
  116092220: olfactory receptor [K04257]
  116092222: olfactory receptor [K04257]
  116092223: olfactory receptor [K04257]
  116092224: olfactory receptor [K04257]
  116092225: olfactory receptor [K04257]
  116092227: olfactory receptor [K04257]
  116092228: olfactory receptor [K04257]
  116092229: olfactory receptor [K04257]
  116092230: olfactory receptor [K04257]
  116092231: olfactory receptor [K04257]
  116092234: olfactory receptor [K04257]
  116092235: olfactory receptor [K04257]
  116092236: olfactory receptor [K04257]
  116092237: olfactory receptor [K04257]
  116092283: olfactory receptor [K04257]
  116092284: olfactory receptor [K04257]
  116092285: olfactory receptor [K04257]
  116092286: olfactory receptor [K04257]
  116092287: olfactory receptor [K04257]
  116092288: olfactory receptor [K04257]
  116092289: olfactory receptor [K04257]
  116092290: olfactory receptor [K04257]
  116092292: olfactory receptor [K04257]
  116092293: olfactory receptor [K04257]
  116092294: olfactory receptor [K04257]
  116092295: olfactory receptor [K04257]
  116092296: olfactory receptor [K04257]
  116092297: olfactory receptor [K04257]
  116092298: olfactory receptor [K04257]
  116092300: olfactory receptor [K04257]
  116092301: olfactory receptor [K04257]
  116092304: olfactory receptor [K04257]
  116092305: olfactory receptor [K04257]
  116092306: olfactory receptor [K04257]
  116092307: olfactory receptor [K04257]
  116092308: olfactory receptor [K04257]
  116092309: olfactory receptor [K04257]
  116092310: olfactory receptor [K04257]
  116092311: olfactory receptor [K04257]
  116092313: olfactory receptor [K04257]
  116092314: olfactory receptor [K04257]
  116092447: olfactory receptor [K04257]
  116092457: olfactory receptor [K04257]
  116092469: olfactory receptor [K04257]
  116093236: olfactory receptor [K04257]
  116093247: olfactory receptor [K04257]
  116094191: olfactory receptor [K04257]
  116094245: olfactory receptor [K04257]
  116095290: olfactory receptor [K04257]
  116095291: olfactory receptor [K04257]
  116095292: olfactory receptor [K04257]
  116095294: olfactory receptor [K04257]
  116095295: olfactory receptor [K04257]
  116095317: olfactory receptor [K04257]
  116095319: olfactory receptor [K04257]
  116095320: olfactory receptor [K04257]
  116095321: olfactory receptor [K04257]
  116095322: olfactory receptor [K04257]
  116095335: olfactory receptor [K04257]
  116095521: olfactory receptor [K04257]
  116095522: olfactory receptor [K04257]
  116095524: olfactory receptor [K04257]
  116095525: olfactory receptor [K04257]
  116095526: olfactory receptor [K04257]
  116095527: olfactory receptor [K04257]
  116095528: olfactory receptor [K04257]
  116095529: olfactory receptor [K04257]
  116095532: olfactory receptor [K04257]
  116095534: olfactory receptor [K04257]
  116095756: olfactory receptor [K04257]
  116095757: olfactory receptor [K04257]
  116095758: olfactory receptor [K04257]
  116095912: olfactory receptor [K04257]
  116095914: olfactory receptor [K04257]
  116096917: olfactory receptor [K04257]
  116096944: olfactory receptor [K04257]
  116098063: olfactory receptor [K04257]
  116098064: olfactory receptor [K04257]
  116098070: olfactory receptor [K04257]
  116098082: olfactory receptor [K04257]
  116098084: olfactory receptor [K04257]
  116098086: olfactory receptor [K04257]
  116098088: olfactory receptor [K04257]
  116098089: olfactory receptor [K04257]
  116098090: olfactory receptor [K04257]
  116098091: olfactory receptor [K04257]
  116098092: olfactory receptor [K04257]
  116098093: olfactory receptor [K04257]
  116098094: olfactory receptor [K04257]
  116098095: olfactory receptor [K04257]
  116098297: olfactory receptor [K04257]
  116098298: olfactory receptor [K04257]
  116098299: olfactory receptor [K04257]
  116098522: olfactory receptor [K04257]
  116098523: olfactory receptor [K04257]
  116098526: olfactory receptor [K04257]
  116098813: olfactory receptor [K04257]
  116100615: olfactory receptor [K04257]
  116100617: olfactory receptor [K04257]
  116100620: olfactory receptor [K04257]
  116100622: olfactory receptor [K04257]
  116100623: olfactory receptor [K04257]
  116100624: olfactory receptor [K04257]
  116100625: olfactory receptor [K04257]
  116100626: olfactory receptor [K04257]
  116100628: olfactory receptor [K04257]
  116100629: olfactory receptor [K04257]
  116100630: olfactory receptor [K04257]
  116100631: olfactory receptor [K04257]
  116100633: olfactory receptor [K04257]
  116100634: olfactory receptor [K04257]
  116100635: olfactory receptor [K04257]
  116100636: olfactory receptor [K04257]
  116100659: olfactory receptor [K04257]
  116100660: olfactory receptor [K04257]
  116100662: olfactory receptor [K04257]
  116100668: olfactory receptor [K04257]
  116100669: olfactory receptor [K04257]
  116100672: olfactory receptor [K04257]
  116100674: olfactory receptor [K04257]
  116100675: olfactory receptor [K04257]
  116100676: olfactory receptor [K04257]
  116100677: olfactory receptor [K04257]
  116100679: olfactory receptor [K04257]
  116100680: olfactory receptor [K04257]
  116100681: olfactory receptor [K04257]
  116100682: olfactory receptor [K04257]
  116100683: olfactory receptor [K04257]
  116100684: olfactory receptor [K04257]
  116100685: olfactory receptor [K04257]
  116100686: olfactory receptor [K04257]
  116100687: olfactory receptor [K04257]
  116100688: olfactory receptor [K04257]
  116100690: olfactory receptor [K04257]
  116100691: olfactory receptor [K04257]
  116100692: olfactory receptor [K04257]
  116100693: olfactory receptor [K04257]
  116100694: olfactory receptor [K04257]
  116100695: olfactory receptor [K04257]
  116100696: olfactory receptor [K04257]
  116100697: olfactory receptor [K04257]
  116100698: olfactory receptor [K04257]
  116100699: olfactory receptor [K04257]
  116100700: olfactory receptor [K04257]
  116100701: olfactory receptor [K04257]
  116100702: olfactory receptor [K04257]
  116100703: olfactory receptor [K04257]
  116100704: olfactory receptor [K04257]
  116100705: olfactory receptor [K04257]
  116100706: olfactory receptor [K04257]
  116100707: olfactory receptor [K04257]
  116100708: olfactory receptor [K04257]
  116100709: olfactory receptor [K04257]
  116100710: olfactory receptor [K04257]
  116100711: olfactory receptor [K04257]
  116100712: olfactory receptor [K04257]
  116100713: olfactory receptor [K04257]
  116100714: olfactory receptor [K04257]
  116100715: olfactory receptor [K04257]
  116100716: olfactory receptor [K04257]
  116100717: olfactory receptor [K04257]
  116100718: olfactory receptor [K04257]
  116100720: olfactory receptor [K04257]
  116100721: olfactory receptor [K04257]
  116100722: olfactory receptor [K04257]
  116100723: olfactory receptor [K04257]
  116100724: olfactory receptor [K04257]
  116100726: olfactory receptor [K04257]
  116100727: olfactory receptor [K04257]
  116100728: olfactory receptor [K04257]
  116100729: olfactory receptor [K04257]
  116100731: olfactory receptor [K04257]
  116100732: olfactory receptor [K04257]
  116100733: olfactory receptor [K04257]
  116100734: olfactory receptor [K04257]
  116100735: olfactory receptor [K04257]
  116100736: olfactory receptor [K04257]
  116100737: olfactory receptor [K04257]
  116100738: olfactory receptor [K04257]
  116100740: olfactory receptor [K04257]
  116100742: olfactory receptor [K04257]
  116100743: olfactory receptor [K04257]
  116100744: olfactory receptor [K04257]
  116100746: olfactory receptor [K04257]
  116100747: olfactory receptor [K04257]
  116100749: olfactory receptor [K04257]
  116100750: olfactory receptor [K04257]
  116100753: olfactory receptor [K04257]
  116100754: olfactory receptor [K04257]
  116100755: olfactory receptor [K04257]
  116100756: olfactory receptor [K04257]
  116100757: olfactory receptor [K04257]
  116100759: olfactory receptor [K04257]
  116100760: olfactory receptor [K04257]
  116100761: olfactory receptor [K04257]
  116100762: olfactory receptor [K04257]
  116100763: olfactory receptor [K04257]
  116100764: olfactory receptor [K04257]
  116100765: olfactory receptor [K04257]
  116100766: olfactory receptor [K04257]
  116100768: olfactory receptor [K04257]
  116100769: olfactory receptor [K04257]
  116100771: olfactory receptor [K04257]
  116100773: olfactory receptor [K04257]
  116100774: olfactory receptor [K04257]
  116100775: olfactory receptor [K04257]
  116100776: olfactory receptor [K04257]
  116100777: olfactory receptor [K04257]
  116100778: olfactory receptor [K04257]
  116100779: olfactory receptor [K04257]
  116100781: olfactory receptor [K04257]
  116100782: olfactory receptor [K04257]
  116100783: olfactory receptor [K04257]
  116100784: olfactory receptor [K04257]
  116100785: olfactory receptor [K04257]
  116100786: olfactory receptor [K04257]
  116100787: olfactory receptor [K04257]
  116100792: olfactory receptor [K04257]
  116100793: olfactory receptor [K04257]
  116100795: olfactory receptor [K04257]
  116100796: olfactory receptor [K04257]
  116100797: olfactory receptor [K04257]
  116100798: olfactory receptor [K04257]
  116100799: olfactory receptor [K04257]
  116100800: olfactory receptor [K04257]
  116100801: olfactory receptor [K04257]
  116100802: olfactory receptor [K04257]
  116100803: olfactory receptor [K04257]
  116100806: olfactory receptor [K04257]
  116100807: olfactory receptor [K04257]
  116100808: olfactory receptor [K04257]
  116100809: olfactory receptor [K04257]
  116100810: olfactory receptor [K04257]
  116100811: olfactory receptor [K04257]
  116100812: olfactory receptor [K04257]
  116100815: olfactory receptor [K04257]
  116100817: olfactory receptor [K04257]
  116100818: olfactory receptor [K04257]
  116100819: olfactory receptor [K04257]
  116100820: olfactory receptor [K04257]
  116100821: olfactory receptor [K04257]
  116100822: olfactory receptor [K04257]
  116100823: olfactory receptor [K04257]
  116100824: olfactory receptor [K04257]
  116100826: olfactory receptor [K04257]
  116100829: olfactory receptor [K04257]
  116100831: olfactory receptor [K04257]
  116100833: olfactory receptor [K04257]
  116100834: olfactory receptor [K04257]
  116100836: olfactory receptor [K04257]
  116100838: olfactory receptor [K04257]
  116100839: olfactory receptor [K04257]
  116100841: olfactory receptor [K04257]
  116100842: olfactory receptor [K04257]
  116100843: olfactory receptor [K04257]
  116100845: olfactory receptor [K04257]
  116100846: olfactory receptor [K04257]
  116100848: olfactory receptor [K04257]
  116100849: olfactory receptor [K04257]
  116100850: olfactory receptor [K04257]
  116100852: olfactory receptor [K04257]
  116100853: olfactory receptor [K04257]
  116100854: olfactory receptor [K04257]
  116100855: olfactory receptor [K04257]
  116100952: olfactory receptor [K04257]
  116100953: olfactory receptor [K04257]
  116100954: olfactory receptor [K04257]
  116100958: olfactory receptor [K04257]
  116100959: olfactory receptor [K04257]
  116101046: olfactory receptor [K04257]
  116101049: olfactory receptor [K04257]
  116101050: olfactory receptor [K04257]
  116101051: olfactory receptor [K04257]
  116101052: olfactory receptor [K04257]
  116101053: olfactory receptor [K04257]
  116101054: olfactory receptor [K04257]
  116101055: olfactory receptor [K04257]
  116101056: olfactory receptor [K04257]
  116101057: olfactory receptor [K04257]
  116101059: olfactory receptor [K04257]
  116101061: olfactory receptor [K04257]
  116101063: olfactory receptor [K04257]
  116101068: olfactory receptor [K04257]
  116101069: olfactory receptor [K04257]
  116101072: olfactory receptor [K04257]
  116101073: olfactory receptor [K04257]
  116101075: olfactory receptor [K04257]
  116101077: olfactory receptor [K04257]
  116101081: olfactory receptor [K04257]
  116101082: olfactory receptor [K04257]
  116101083: olfactory receptor [K04257]
  116101085: olfactory receptor [K04257]
  116101086: olfactory receptor [K04257]
  116101087: olfactory receptor [K04257]
  116101088: olfactory receptor [K04257]
  116101089: olfactory receptor [K04257]
  116101090: olfactory receptor [K04257]
  116101091: olfactory receptor [K04257]
  116101092: olfactory receptor [K04257]
  116101093: olfactory receptor [K04257]
  116101094: olfactory receptor [K04257]
  116101095: olfactory receptor [K04257]
  116101096: olfactory receptor [K04257]
  116101097: olfactory receptor [K04257]
  116101099: olfactory receptor [K04257]
  116101100: olfactory receptor [K04257]
  116101101: olfactory receptor [K04257]
  116101103: olfactory receptor [K04257]
  116101104: olfactory receptor [K04257]
  116101105: olfactory receptor [K04257]
  116101106: olfactory receptor [K04257]
  116101304: olfactory receptor [K04257]
  116101305: olfactory receptor [K04257]
  116101308: olfactory receptor [K04257]
  116101312: olfactory receptor [K04257]
  116101313: olfactory receptor [K04257]
  116101315: olfactory receptor [K04257]
  116101316: olfactory receptor [K04257]
  116101321: olfactory receptor [K04257]
  116101323: olfactory receptor [K04257]
  116101328: olfactory receptor [K04257]
  116101329: olfactory receptor [K04257]
  116101341: olfactory receptor [K04257]
  116101344: olfactory receptor [K04257]
  116101345: olfactory receptor [K04257]
  116101417: olfactory receptor [K04257]
  116101418: olfactory receptor [K04257]
  116101420: olfactory receptor [K04257]
  116101608: olfactory receptor [K04257]
  116101609: olfactory receptor [K04257]
  116101610: olfactory receptor [K04257]
  116101611: olfactory receptor [K04257]
  116101613: olfactory receptor [K04257]
  116101614: olfactory receptor [K04257]
  116101615: olfactory receptor [K04257]
  116102696: olfactory receptor [K04257]
  116102697: olfactory receptor [K04257]
  116102698: olfactory receptor [K04257]
  116102699: olfactory receptor [K04257]
  116102701: olfactory receptor [K04257]
  116102703: olfactory receptor [K04257]
  116102704: olfactory receptor [K04257]
  116102716: olfactory receptor [K04257]
  116102743: olfactory receptor [K04257]
  116102744: olfactory receptor [K04257]
  116102745: olfactory receptor [K04257]
  116102746: olfactory receptor [K04257]
  116102755: olfactory receptor [K04257]
  116102757: olfactory receptor [K04257]
  116102758: olfactory receptor [K04257]
  116102760: olfactory receptor [K04257]
  116102761: olfactory receptor [K04257]
  116103177: olfactory receptor [K04257]
  116103178: olfactory receptor [K04257]
  116103180: olfactory receptor [K04257]
  116103181: olfactory receptor [K04257]
  116103182: olfactory receptor [K04257]
  116103184: olfactory receptor [K04257]
  116103601: olfactory receptor [K04257]
  116103613: olfactory receptor [K04257]
  116103614: olfactory receptor [K04257]
  116103616: olfactory receptor [K04257]
  116103617: olfactory receptor [K04257]
  116103845: olfactory receptor [K04257]
  116103853: olfactory receptor [K04257]
  116104459: olfactory receptor [K04257]
  116104622: olfactory receptor [K04257]
  116104686: olfactory receptor [K04257]
  116104691: olfactory receptor [K04257]
  116104698: olfactory receptor [K04257]
  Prkaca (116069698): cAMP-dependent protein kinase catalytic subunit alpha isoform X1 [K04345; EC 2.7.11.11]
  Prkacb (116093928): cAMP-dependent protein kinase catalytic subunit beta isoform X1 [K04345; EC 2.7.11.11]
  Arrb2 (116077020): beta-arrestin-2 isoform X1 [K04439]
  Arrb1 (116102626): beta-arrestin-1 isoform X1 [K04439]
  Camk2b (116069264): calcium/calmodulin-dependent protein kinase type II subunit beta isoform X1 [K04515; EC 2.7.11.17]
  Camk2g (116084777): calcium/calmodulin-dependent protein kinase type II subunit gamma isoform X1 [K04515; EC 2.7.11.17]
  Camk2a (116087223): calcium/calmodulin-dependent protein kinase type II subunit alpha isoform X1 [K04515; EC 2.7.11.17]
  Camk2d (116093748): calcium/calmodulin-dependent protein kinase type II subunit delta isoform X1 [K04515; EC 2.7.11.17]
  Gnb1 (116097142): guanine nucleotide-binding protein G(I)/G(S)/G(T) subunit beta-1 [K04536]
  Gng7 (116076327): guanine nucleotide-binding protein G(I)/G(S)/G(O) subunit gamma-7 [K04543]
  Gng13 (116078416): guanine nucleotide-binding protein G(I)/G(S)/G(O) subunit gamma-13 [K04547]
  Gnal (116087292): guanine nucleotide-binding protein G(olf) subunit alpha isoform X1 [K04633]
  Cnga2 (116085797): cyclic nucleotide gated channel alpha 2 [K04949]
  Cnga3 (116089129): cyclic nucleotide gated channel alpha 3 [K04950]
  Cnga4 (116100788): cyclic nucleotide gated channel alpha 4 [K04951]
  Cngb1 (116069929): cyclic nucleotide-gated cation channel beta-1 isoform X1 [K04952]
  Slc8a3 (116079867): sodium/calcium exchanger 3 isoform X1 [K05849]
  Slc8a1 (116080681): sodium/calcium exchanger 1 isoform X1 [K05849]
  Slc8a2 (116101674): sodium/calcium exchanger 2 [K05849]
  Prkg1 (116103727): cGMP-dependent protein kinase 1 isoform X1 [K07376; EC 2.7.11.12]
  Adcy3 (116079663): adenylate cyclase type 3 isoform X1 [K08043; EC 4.6.1.1]
  Gucy2d (116077646): retinal guanylyl cyclase 1 [K12321; EC 4.6.1.2]
  116101297: olfactory guanylyl cyclase GC-D [K12321; EC 4.6.1.2]
  Slc24a4 (116080154): solute carrier family 24 (sodium/potassium/calcium exchanger), member 4 [K13752]
  Pde1b (116080898): calcium/calmodulin-dependent 3',5'-cyclic nucleotide phosphodiesterase 1B isoform X1 [K13755; EC 3.1.4.17]
  Pde1a (116090374): calcium/calmodulin-dependent 3',5'-cyclic nucleotide phosphodiesterase 1A isoform X1 [K13755; EC 3.1.4.17]
  Pde1c (116098968): calcium/calmodulin-dependent 3',5'-cyclic nucleotide phosphodiesterase 1C isoform X1 [K13755; EC 3.1.4.17]
  Rgs2 (116100621): regulator of G-protein signaling 2 [K18154]
  Pde2a (116102670): cGMP-dependent 3',5'-cyclic phosphodiesterase isoform X1 [K18283; EC 3.1.4.17]
  Prkg2 (116067909): cGMP-dependent protein kinase 2 isoform X1 [K19477; EC 2.7.11.12]
  Ano2 (116099617): anoctamin-2 [K19497]
  Ncald (116082675): neurocalcin delta [K19695]
